L-lysine degradation via saccharopine pathway in Niabella soli DSM 19437

Class: Amino-acid degradation. Proteins placed by automatic annotation (unreviewed entries).

Sub-pathway: glutaryl-CoA from L-lysine
Step 6 of 6: dihydrolipoyllysine-residue succinyltransferase (EC 2.3.1.61). Genes: NIASO_00345 (W0EXY4)
  N(6)-[(R)-dihydrolipoyl]-L-lysyl-[protein] + succinyl-CoA = N(6)-[(R)-S(8)-succinyldihydrolipoyl]-L-lysyl-[protein] + CoA [RHEA:15213]
